A KEGG organism pathway
Organism: Phytophthora infestans (Eukaryotes > Protists > Stramenopiles > Oomycetes)
Genes are placed on KEGG's reference pathway by orthology. The organism may not use every step.

Reactions
* L-Aspartate => 4-Phospho-L-aspartate. ATP + L-Aspartate <=> ADP + 4-Phospho-L-aspartate (R00480, EC 2.7.2.4). Catalysed by bifunctional aspartokinase / homoserine dehydrogenase 1: PITG_12514.
* Sulfate => Adenylyl sulfate. ATP + Sulfate <=> Diphosphate + Adenylyl sulfate (R00529, EC 2.7.7.4). Catalysed by 3'-phosphoadenosine 5'-phosphosulfate synthase: PITG_04010.

Compounds on the reference map, across all species
S-Adenosyl-L-methionine; Pyruvate; L-Aspartate; Sulfate; L-Arginine; L-Serine; L-Tyrosine; L-Threonine; Adenylyl sulfate; L-Aspartate 4-semialdehyde; Isonocardicin A; 3-(4-Hydroxyphenyl)pyruvate; Nocardicin E; Nocardicin A; 4-Phospho-L-aspartate; (S)-4-Hydroxymandelate; 4-Hydroxyphenylglyoxylate; 2,3,4,5-Tetrahydrodipicolinate; N-Acetyl-L-2-amino-6-oxopimelate; L-4-Hydroxyphenylglycine; SQ 26180; Nocardicin C; Isonocardicin C; Nocardicin G; (2S,4S)-4-Hydroxy-2,3,4,5-tetrahydrodipicolinate; C20911; C20912; C20913; C20914; C20915; C20916; Tabtoxin; Tabtoxinine-beta-lactam; Isotabtoxin; Tabtoxinine-delta-lactam; N1-Acetyl-tabtoxinine-beta-lactam; Sulfazecin; MM 42842; 3alpha-Hydroxy-3-aminoacylmonobactamic acid

Name of this pathway: Monobactam biosynthesis - Phytophthora infestans
KEGG pathway pif00261
Class: Metabolism > Biosynthesis of other secondary metabolites

Monobactams are beta-lactam antibiotics containing a monocyclic beta-lactam nucleus, which is structurally different from penicillin and cephalosporin core structures with another fused ring. This diagram shows biosynthesis of nocardicin A, a naturally occurring monobactam, via the pentapeptide formed by condensation of L-4-hydroxyphenylglycine (L-pHPG), L-arginine and L-serine. Other naturally occurring monobactams are also shown but the biosynthetic pathway is not yet fully characterized. Sulfazecin and other 3-aminomonobactamic acid derivatives are derived from serine or threonine, and tabtoxinine-beta-lactam is a phytotoxin. Aztreonam, a synthetic monobactam originally isolated as SQ 26,180 from Chromobacterium violaceum, is the first clinically used monobactam.

Related pathways
* Alanine, aspartate and glutamate metabolism; Glycine, serine and threonine metabolism; Lysine biosynthesis; Phenylalanine, tyrosine and tryptophan biosynthesis
